# Mycolic acid biosynthesis - Candidatus Gullanella endobia
KEGG pathway ged00074
Organism: Candidatus Gullanella endobia (Prokaryotes > Bacteria > Enterobacteria > Gullanella)
Projected from a reference pathway through KEGG orthologs, so not all of it need apply to this organism.
Class: Metabolism > Lipid metabolism

[Reactions]
- Malonyl-CoA + Acyl-carrier protein => Malonyl-[acyl-carrier protein]. Malonyl-CoA + Acyl-carrier protein <=> CoA + Malonyl-[acyl-carrier protein] (R01626, EC 2.3.1.39). Catalysed by [acyl-carrier-protein] S-malonyltransferase: fabD (FVIR_GE00464).
- Apo-[acyl-carrier protein] => Acyl-carrier protein. CoA + Apo-[acyl-carrier protein] <=> Adenosine 3',5'-bisphosphate + Acyl-carrier protein (R01625, EC 2.7.8.7). Catalysed by holo-[acyl-carrier protein] synthase: acpS (FVIR_GE00007).

[Other genes on the map]
- acpP (FVIR_GE00466): Acyl carrier protein [K02078]
